Organism: Capsella grandiflora
Source: PlantRegMap
Method: promoter motif matches that lie in conserved elements or pass the FunTFBS conservation filter

Targets with a functional binding site (FunTFBS) (5):
Cagra.0888s0030, Cagra.0888s0031, Cagra.21079s0002, Cagra.3373s0030, Cagra.5414s0046

Targets with a motif in a conserved element (27):
Cagra.1696s0004, Cagra.0846s0002, Cagra.1361s0064, Cagra.3598s0007, Cagra.6011s0020, Cagra.2248s0011, Cagra.3166s0028, Cagra.0568s0092, Cagra.0216s0045, Cagra.0906s0019, Cagra.3517s0054, Cagra.1725s0129, Cagra.1361s0063, Cagra.0277s0018, Cagra.3138s0013, Cagra.0824s0024, Cagra.2026s0004, Cagra.4122s0003, Cagra.1742s0037, Cagra.0248s0018, Cagra.2471s0053, Cagra.1427s0008, Cagra.5641s0062, Cagra.1884s0010, Cagra.1202s0007,
Cagra.10445s0003, Cagra.1725s0128

Regulon: Cagra.3373s0039 targets
